MapMan bin: Phytohormone action > jasmonic acid > perception and signal transduction > receptor complex > component COI
Species: Cucumis sativus L.
Database: MapMan bin assignment (PLAZA 5.0)
Identifier: 11.7.2.1.1
Parent bin: Phytohormone action > jasmonic acid > perception and signal transduction > receptor complex

Genes assigned to this bin (1):
- CsaV3_5G008910
